Glycerophospholipid metabolism in Enterococcus faecalis ERR2221315 (part 2 of 2)
Subsystem of AGORA2 Enterococcus faecalis ERR2221315, a genome-scale metabolic model of Enterococcus faecalis ERR2221315, version 2.01. It holds 151 reactions and 25 genes.

78. isopentadecanoyl-glycerol-3-phosphate O-acyltransferase, EC 2.3.1.15
   Glycerol 3-phosphate + H+ + fa3coa,Iso-C15:0 CoA Isopentadecanoyl-CoA → 1-isopentadecanoyl-sn-glycerol 3-phosphate (13-methyl-tetradecanoyl, iso-C15) + CoA  (cytosol)
   Genes: ERR2221315.contigs.RAST.CDS.1454 and ERR2221315.contigs.RAST.CDS.1121

79. isopentadecanoyl-1-acylglycerol-3-phosphate O-acyltransferase, EC 2.3.1.51
   1-isopentadecanoyl-sn-glycerol 3-phosphate (13-methyl-tetradecanoyl, iso-C15) + fa3coa,Iso-C15:0 CoA Isopentadecanoyl-CoA → CoA + H+ + 1,2-diisopentadecanoyl-sn-glycerol 3-phosphate (13-methyl-tetradecanoyl, iso-C15)  (cytosol)
   Genes: ERR2221315.contigs.RAST.CDS.1375

80. isopentadecanoyl-phosphatidate cytidylyltransferase, EC 2.7.7.41
   CTP + H+ + 1,2-diisopentadecanoyl-sn-glycerol 3-phosphate (13-methyl-tetradecanoyl, iso-C15) → CDP-1,2-diisopentadecanoylglycerol (13-methyl-tetradecanoyl, iso-C15) + Diphosphate  (cytosol)
   Genes: ERR2221315.contigs.RAST.CDS.1228

81. isopentadecanoyl-CDPdiacylglycerolsn-glycerol-3-phosphate 3-phosphatidyltransferase, EC 2.7.8.5
   CDP-1,2-diisopentadecanoylglycerol (13-methyl-tetradecanoyl, iso-C15) + Glycerol 3-phosphate → CMP + H+ + Phosphatidylglycerophosphate (13-methyltetradecanoyl, iso-C15)  (cytosol)
   Genes: ERR2221315.contigs.RAST.CDS.1157

82. isohexadecanoyl-glycerol-3-phosphate O-acyltransferase, EC 2.3.1.15
   Glycerol 3-phosphate + H+ + fa6coa,Iso-C16:0 CoA Isohexadecanoyl-CoA → 1-isohexadecanoyl-sn-glycerol 3-phosphate (14-methyl-pentadecanoyl, iso-C16) + CoA  (cytosol)
   Genes: ERR2221315.contigs.RAST.CDS.1454 and ERR2221315.contigs.RAST.CDS.1121

83. isohexadecanoyl-1-acylglycerol-3-phosphate O-acyltransferase, EC 2.3.1.51
   1-isohexadecanoyl-sn-glycerol 3-phosphate (14-methyl-pentadecanoyl, iso-C16) + fa6coa,Iso-C16:0 CoA Isohexadecanoyl-CoA → CoA + H+ + 1,2-diisohexadecanoyl-sn-glycerol 3-phosphate (14-methyl-pentadecanoyl, iso-C16)  (cytosol)
   Genes: ERR2221315.contigs.RAST.CDS.1375

84. isohexadecanoyl-phosphatidate cytidylyltransferase, EC 2.7.7.41
   CTP + H+ + 1,2-diisohexadecanoyl-sn-glycerol 3-phosphate (14-methyl-pentadecanoyl, iso-C16) → CDP-1,2-diisohexadecanoylglycerol (14-methyl-pentadecanoyl, iso-C16) + Diphosphate  (cytosol)
   Genes: ERR2221315.contigs.RAST.CDS.1228

85. isohexadecanoyl-CDPdiacylglycerolsn-glycerol-3-phosphate 3-phosphatidyltransferase, EC 2.7.8.5
   CDP-1,2-diisohexadecanoylglycerol (14-methyl-pentadecanoyl, iso-C16) + Glycerol 3-phosphate → CMP + H+ + Phosphatidylglycerophosphate (14-methylpentadecanoyl, iso-C16)  (cytosol)
   Genes: ERR2221315.contigs.RAST.CDS.1157

86. isoheptadecanoyl-glycerol-3-phosphate O-acyltransferase, EC 2.3.1.15
   Glycerol 3-phosphate + fa11coa, Iso-C17:0 CoA Isoheptadecanoyl-CoA → 1-isoheptadecanoyl-sn-glycerol 3-phosphate (15-methyl-hexadecanoyl, iso-C17) + CoA  (cytosol)
   Genes: ERR2221315.contigs.RAST.CDS.1454 and ERR2221315.contigs.RAST.CDS.1121

87. isoheptadecanoyl-1-acylglycerol-3-phosphate O-acyltransferase, EC 2.3.1.51
   1-isoheptadecanoyl-sn-glycerol 3-phosphate (15-methyl-hexadecanoyl, iso-C17) + fa11coa, Iso-C17:0 CoA Isoheptadecanoyl-CoA → CoA + 1,2-diisoheptadecanoyl-sn-glycerol 3-phosphate (15-methyl-hexadecanoyl, iso-C17)  (cytosol)
   Genes: ERR2221315.contigs.RAST.CDS.1375

88. isoheptadecanoyl-phosphatidate cytidylyltransferase, EC 2.7.7.41
   CTP + H+ + 1,2-diisoheptadecanoyl-sn-glycerol 3-phosphate (15-methyl-hexadecanoyl, iso-C17) → CDP-1,2-diisoheptadecanoylglycerol (15-methyl-hexadecanoyl, iso-C17) + Diphosphate  (cytosol)
   Genes: ERR2221315.contigs.RAST.CDS.1228

89. isoheptadecanoyl-CDPdiacylglycerolsn-glycerol-3-phosphate 3-phosphatidyltransferase, EC 2.7.8.5
   CDP-1,2-diisoheptadecanoylglycerol (15-methyl-hexadecanoyl, iso-C17) + Glycerol 3-phosphate → CMP + H+ + Phosphatidylglycerophosphate (15-methyl-hexadecanoyl, iso-C17)  (cytosol)
   Genes: ERR2221315.contigs.RAST.CDS.1157

90. isoheptadecanoyl-Phosphatidylglycerophosphate phosphohydrolase, EC 3.1.3.27
   H2O + Phosphatidylglycerophosphate (15-methyl-hexadecanoyl, iso-C17) → Phosphatidylglycerol (15-methyl-hexadecanoyl, iso-C17) + phosphate  (cytosol)

91. isoheptadecanoyl-CDPdiacylglycerol-serine O-phosphatidyltransferase, EC 2.7.8.8
   CDP-1,2-diisoheptadecanoylglycerol (15-methyl-hexadecanoyl, iso-C17) + L-serine → CMP + H+ + Phosphatidylserine (15-methyl-hexadecanoyl, iso-C17)  (cytosol)

92. isoheptadecanoyl-phosphatidylserine decarboxylase, EC 4.1.1.65
   H+ + Phosphatidylserine (15-methyl-hexadecanoyl, iso-C17) → CO2 + Phosphatidylethanolamine (15-methyl-hexadecanoyl, iso-C17)  (cytosol)

93. glycerol-3-phosphate cytidylyltransferase, EC 2.7.7.39
   CTP + Glycerol 3-phosphate + H+ → CDPglycerol + Diphosphate  (cytosol)
   Genes: ERR2221315.contigs.RAST.CDS.2602

94. Glycerol-3-Phosphate Dehydrogenase (NAD), EC 1.1.1.94
   Glycerol 3-phosphate + NAD+ ⇌ Dihydroxyacetone phosphate + H+ + NADH  (cytosol)
   Genes: ERR2221315.contigs.RAST.CDS.679

95. Alkaline Phosphatase, EC 3.1.3.1
   Dihydroxyacetone phosphate + H2O → glycerone + phosphate  (cytosol)
   Genes: ERR2221315.contigs.RAST.CDS.261

96. glycerol-3-phosphate dehydrogenase (NADP), EC 1.1.1.94
   Glycerol 3-phosphate + NADP+ → Dihydroxyacetone phosphate + H+ + NADPH  (cytosol)
   Genes: ERR2221315.contigs.RAST.CDS.679

97. glycerol 3 phosphate oxidase, EC 1.1.3.21
   Glycerol 3-phosphate + O2 → Dihydroxyacetone phosphate + Hydrogen peroxide  (cytosol)
   Genes: ERR2221315.contigs.RAST.CDS.2433

98. Phosphatidylserine syntase (n-C18:0), EC 2.7.8.8
   CDP-1,2-dioctadecanoylglycerol + L-serine → CMP + H+ + phosphatidylserine (dioctadecanoyl, n-C18:0)  (cytosol)

99. Phosphatidylserine decarboxylase (n-C18:0), EC 4.1.1.65
   H+ + phosphatidylserine (dioctadecanoyl, n-C18:0) → CO2 + phosphatidylethanolamine (dioctadecanoyl, n-C18:0)  (cytosol)

100. apolipoprotein N acyl transferase, EC 2.3.1.-
   Acetyl-CoA + H2O + 2,3,4,5-Tetrahydrodipicolinate ⇌ N Acetyl L 2 amino 6 oxopimelate + CoA  (cytosol)
   Genes: ERR2221315.contigs.RAST.CDS.1828

101. diacylglycerol kinase (n-C12:0), EC 2.7.1.107
   1,2-Diacyl-sn-glycerol (didodecanoyl, n-C12:0) + ATP → ADP + H+ + 1,2-didodecanoyl-sn-glycerol 3-phosphate  (cytosol)
   Genes: ERR2221315.contigs.RAST.CDS.2325

102. diacylglycerol kinase (n-C14:0), EC 2.7.1.107
   1,2-Diacyl-sn-glycerol (ditetradecanoyl, n-C14:0) + ATP → ADP + H+ + 1,2-ditetradecanoyl-sn-glycerol 3-phosphate  (cytosol)
   Genes: ERR2221315.contigs.RAST.CDS.2325

103. diacylglycerol kinase (n-C14:1), EC 2.7.1.107
   1,2-Diacyl-sn-glycerol (ditetradec-7-enoyl, n-C14:1) + ATP → ADP + H+ + 1,2-ditetradec-7-enoyl-sn-glycerol 3-phosphate  (cytosol)
   Genes: ERR2221315.contigs.RAST.CDS.2325

104. diacylglycerol kinase (n-C16:0), EC 2.7.1.107
   1,2-Diacyl-sn-glycerol (dihexadecanoyl, n-C16:0) + ATP → ADP + H+ + 1,2-dihexadecanoyl-sn-glycerol 3-phosphate  (cytosol)
   Genes: ERR2221315.contigs.RAST.CDS.2325

105. diacylglycerol kinase (n-C16:1), EC 2.7.1.107
   1,2-Diacyl-sn-glycerol (dihexadec-9-enoyl, n-C16:1) + ATP → ADP + H+ + 1,2-dihexadec-9-enoyl-sn-glycerol 3-phosphate  (cytosol)
   Genes: ERR2221315.contigs.RAST.CDS.2325

106. diacylglycerol kinase (n-C18:0), EC 2.7.1.107
   1,2-Diacyl-sn-glycerol (dioctadecanoyl, n-C18:0) + ATP → ADP + H+ + 1,2-dioctadecanoyl-sn-glycerol 3-phosphate  (cytosol)
   Genes: ERR2221315.contigs.RAST.CDS.2325

107. diacylglycerol kinase (n-C18:1), EC 2.7.1.107
   1,2-Diacyl-sn-glycerol (dioctadec-11-enoyl, n-C18:1) + ATP → ADP + H+ + 1,2-dioctadec-11-enoyl-sn-glycerol 3-phosphate  (cytosol)
   Genes: ERR2221315.contigs.RAST.CDS.2325

108. Glycerophosphodiester Phosphodiesterase (Glycerophosphocholine), EC 3.1.4.2, 3.1.4.46
   sn-Glycero-3-phosphocholine + H2O → Choline + Glycerol 3-phosphate + H+  (cytosol)
   Genes: ERR2221315.contigs.RAST.CDS.497 or ERR2221315.contigs.RAST.CDS.2495 or ERR2221315.contigs.RAST.CDS.2593 or ERR2221315.contigs.RAST.CDS.2412

109. anteisoheptadecanoyl-Diacylglycerol kinase, EC 2.7.1.107
   1,2-Dianteisoheptadecanoyl-sn-glycerol + ATP → ADP + H+ + 1,2-dianteisoheptadecanoyl-sn-glycerol 3-phosphate (14-methyl-hexadecanoyl, anteiso-C17)  (cytosol)
   Genes: ERR2221315.contigs.RAST.CDS.2325

110. anteisopentadecanoyl-Diacylglycerol kinase, EC 2.7.1.107
   1,2-Dianteisopentadecanoyl-sn-glycerol + ATP → ADP + H+ + 1,2-dianteisopentadecanoyl-sn-glycerol 3-phosphate (12-methyl-tetradecanoyl, anteiso-C15)  (cytosol)
   Genes: ERR2221315.contigs.RAST.CDS.2325

111. isoheptadecanoyl-Diacylglycerol kinase, EC 2.7.1.107
   1,2-Diisoheptadecanoyl-sn-glycerol + ATP → ADP + H+ + 1,2-diisoheptadecanoyl-sn-glycerol 3-phosphate (15-methyl-hexadecanoyl, iso-C17)  (cytosol)
   Genes: ERR2221315.contigs.RAST.CDS.2325

112. isohexadecanoyl-Diacylglycerol kinase, EC 2.7.1.107
   1,2-Diisohexadecanoyl-sn-glycerol + ATP → ADP + H+ + 1,2-diisohexadecanoyl-sn-glycerol 3-phosphate (14-methyl-pentadecanoyl, iso-C16)  (cytosol)
   Genes: ERR2221315.contigs.RAST.CDS.2325

113. isopentadecanoyl-Diacylglycerol kinase, EC 2.7.1.107
   1,2-Diisopentadecanoyl-sn-glycerol + ATP → ADP + H+ + 1,2-diisopentadecanoyl-sn-glycerol 3-phosphate (13-methyl-tetradecanoyl, iso-C15)  (cytosol)
   Genes: ERR2221315.contigs.RAST.CDS.2325

114. isotetradecanoyl-Diacylglycerol kinase, EC 2.7.1.107
   1,2-Diisotetradecanoyl-sn-glycerol + ATP → ADP + H+ + 1,2-diisotetradecanoyl-sn-glycerol 3-phosphate (12-methyl-tridecanoyl, iso-C14)  (cytosol)
   Genes: ERR2221315.contigs.RAST.CDS.2325

115. Lysophospholipase L1 (2-acylglycerophosphoethanolamine, n-C12:0), EC 3.1.1.5
   1-Acyl-sn-glycero-3-phosphoethanolamine (n-C12:0) + H2O → laurate + sn-Glycero-3-phosphoethanolamine + H+  (cytosol)
   Genes: ERR2221315.contigs.RAST.CDS.7 or ERR2221315.contigs.RAST.CDS.924

116. Glycerophosphodiester phosphodiesterase (Glycerophosphoethanolamine), EC 3.1.4.46
   sn-Glycero-3-phosphoethanolamine + H2O → Ethanolamine + Glycerol 3-phosphate + H+  (cytosol)
   Genes: ERR2221315.contigs.RAST.CDS.2412 or ERR2221315.contigs.RAST.CDS.2593 or ERR2221315.contigs.RAST.CDS.2495 or ERR2221315.contigs.RAST.CDS.497

117. Lysophospholipase L1 (2-acylglycerophosphoethanolamine, n-C14:0), EC 3.1.1.5
   1-Acyl-sn-glycero-3-phosphoethanolamine (n-C14:0) + H2O → sn-Glycero-3-phosphoethanolamine + H+ + tetradecanoate (n-C14:0)  (cytosol)
   Genes: ERR2221315.contigs.RAST.CDS.7 or ERR2221315.contigs.RAST.CDS.924

118. Lysophospholipase L1 (2-acylglycerophosphoethanolamine, n-C14:1), EC 3.1.1.5
   1-Acyl-sn-glycero-3-phosphoethanolamine (n-C14:1) + H2O → sn-Glycero-3-phosphoethanolamine + H+ + tetradecenoate (n-C14:1)  (cytosol)
   Genes: ERR2221315.contigs.RAST.CDS.924 or ERR2221315.contigs.RAST.CDS.7

119. Lysophospholipase L1 (2-acylglycerophosphoethanolamine, n-C16:0), EC 3.1.1.5
   1-Acyl-sn-glycero-3-phosphoethanolamine (n-C16:0) + H2O → sn-Glycero-3-phosphoethanolamine + H+ + Hexadecanoate (n-C16:0)  (cytosol)
   Genes: ERR2221315.contigs.RAST.CDS.7 or ERR2221315.contigs.RAST.CDS.924

120. Lysophospholipase L1 (2-acylglycerophosphoethanolamine, n-C16:1), EC 3.1.1.5
   1-Acyl-sn-glycero-3-phosphoethanolamine (n-C16:1) + H2O → sn-Glycero-3-phosphoethanolamine + H+ + Hexadecenoate (n-C16:1)  (cytosol)
   Genes: ERR2221315.contigs.RAST.CDS.924 or ERR2221315.contigs.RAST.CDS.7

121. Lysophospholipase L1 (2-acylglycerophosphoethanolamine, n-C18:0), EC 3.1.1.5
   1-Acyl-sn-glycero-3-phosphoethanolamine (n-C18:0) + H2O → sn-Glycero-3-phosphoethanolamine + H+ + octadecanoate (n-C18:0)  (cytosol)
   Genes: ERR2221315.contigs.RAST.CDS.7 or ERR2221315.contigs.RAST.CDS.924

122. Lysophospholipase L1 (2-acylglycerophosphoethanolamine, n-C18:1), EC 3.1.1.5
   1-Acyl-sn-glycero-3-phosphoethanolamine (n-C18:1) + H2O → sn-Glycero-3-phosphoethanolamine + H+ + octadecenoate (n-C18:1)  (cytosol)
   Genes: ERR2221315.contigs.RAST.CDS.7 or ERR2221315.contigs.RAST.CDS.924

123. Lysophospholipase L1 (2-acylglycerophosphoglycerol, n-C12:0), EC 3.1.1.5
   1-Acyl-sn-glycero-3-phosphoglycerol (n-C12:0) + H2O → laurate + Glycerophosphoglycerol + H+  (cytosol)
   Genes: ERR2221315.contigs.RAST.CDS.924 or ERR2221315.contigs.RAST.CDS.7

124. Glycerophosphodiester phosphodiesterase (Glycerophosphoglycerol), EC 3.1.4.46
   Glycerophosphoglycerol + H2O → Glycerol 3-phosphate + Glycerol + H+  (cytosol)
   Genes: ERR2221315.contigs.RAST.CDS.2495 or ERR2221315.contigs.RAST.CDS.497 or ERR2221315.contigs.RAST.CDS.2412 or ERR2221315.contigs.RAST.CDS.2593

125. Lysophospholipase L1 (2-acylglycerophosphoglycerol, n-C14:0), EC 3.1.1.5
   1-Acyl-sn-glycero-3-phosphoglycerol (n-C14:0) + H2O → Glycerophosphoglycerol + H+ + tetradecanoate (n-C14:0)  (cytosol)
   Genes: ERR2221315.contigs.RAST.CDS.7 or ERR2221315.contigs.RAST.CDS.924

126. Lysophospholipase L1 (2-acylglycerophosphoglycerol, n-C14:1), EC 3.1.1.5
   1-Acyl-sn-glycero-3-phosphoglycerol (n-C14:1) + H2O → Glycerophosphoglycerol + H+ + tetradecenoate (n-C14:1)  (cytosol)
   Genes: ERR2221315.contigs.RAST.CDS.924 or ERR2221315.contigs.RAST.CDS.7

127. Lysophospholipase L1 (2-acylglycerophosphoglycerol, n-C16:0), EC 3.1.1.5
   1-Acyl-sn-glycero-3-phosphoglycerol (n-C16:0) + H2O → Glycerophosphoglycerol + H+ + Hexadecanoate (n-C16:0)  (cytosol)
   Genes: ERR2221315.contigs.RAST.CDS.7 or ERR2221315.contigs.RAST.CDS.924

128. Lysophospholipase L1 (2-acylglycerophosphoglycerol, n-C16:1), EC 3.1.1.5
   1-Acyl-sn-glycero-3-phosphoglycerol (n-C16:1) + H2O → Glycerophosphoglycerol + H+ + Hexadecenoate (n-C16:1)  (cytosol)
   Genes: ERR2221315.contigs.RAST.CDS.7 or ERR2221315.contigs.RAST.CDS.924

129. Lysophospholipase L1 (2-acylglycerophosphoglycerol, n-C18:0), EC 3.1.1.5
   1-Acyl-sn-glycero-3-phosphoglycerol (n-C18:0) + H2O → Glycerophosphoglycerol + H+ + octadecanoate (n-C18:0)  (cytosol)
   Genes: ERR2221315.contigs.RAST.CDS.7 or ERR2221315.contigs.RAST.CDS.924

130. Lysophospholipase L1 (2-acylglycerophosphoglycerol, n-C18:1), EC 3.1.1.5
   1-Acyl-sn-glycero-3-phosphoglycerol (n-C18:1) + H2O → Glycerophosphoglycerol + H+ + octadecenoate (n-C18:1)  (cytosol)
   Genes: ERR2221315.contigs.RAST.CDS.924 or ERR2221315.contigs.RAST.CDS.7

131. Lysophospholipase L2 (2-acylglycerophosphotidate, n-C12:0), EC 3.1.1.5
   2-dodecanoyl-sn-glycerol 3-phosphate + H2O → laurate + Glycerol 3-phosphate + 2 H+  (cytosol)
   Genes: ERR2221315.contigs.RAST.CDS.7 or ERR2221315.contigs.RAST.CDS.924

132. Lysophospholipase L2 (2-acylglycerophosphotidate, n-C14:0), EC 3.1.1.5
   2-tetradecanoyl-sn-glycerol 3-phosphate + H2O → Glycerol 3-phosphate + 2 H+ + tetradecanoate (n-C14:0)  (cytosol)
   Genes: ERR2221315.contigs.RAST.CDS.7 or ERR2221315.contigs.RAST.CDS.924

133. Lysophospholipase L2 (2-acylglycerophosphotidate, n-C14:1), EC 3.1.1.5
   2-tetradec-7-enoyl-sn-glycerol 3-phosphate + H2O → Glycerol 3-phosphate + 2 H+ + tetradecenoate (n-C14:1)  (cytosol)
   Genes: ERR2221315.contigs.RAST.CDS.7 or ERR2221315.contigs.RAST.CDS.924

134. Lysophospholipase L2 (2-acylglycerophosphotidate, n-C16:0), EC 3.1.1.5
   2-hexadecanoyl-sn-glycerol 3-phosphate + H2O → Glycerol 3-phosphate + 2 H+ + Hexadecanoate (n-C16:0)  (cytosol)
   Genes: ERR2221315.contigs.RAST.CDS.7 or ERR2221315.contigs.RAST.CDS.924

135. Lysophospholipase L2 (2-acylglycerophosphotidate, n-C16:1), EC 3.1.1.5
   2-hexadec-9-enoyl-sn-glycerol 3-phosphate + H2O → Glycerol 3-phosphate + 2 H+ + Hexadecenoate (n-C16:1)  (cytosol)
   Genes: ERR2221315.contigs.RAST.CDS.924 or ERR2221315.contigs.RAST.CDS.7

136. Lysophospholipase L2 (2-acylglycerophosphotidate, n-C18:0), EC 3.1.1.5
   2-octadecanoyl-sn-glycerol 3-phosphate + H2O → Glycerol 3-phosphate + 2 H+ + octadecanoate (n-C18:0)  (cytosol)
   Genes: ERR2221315.contigs.RAST.CDS.7 or ERR2221315.contigs.RAST.CDS.924

137. Lysophospholipase L2 (2-acylglycerophosphotidate, n-C18:1), EC 3.1.1.5
   2-octadec-11-enoyl-sn-glycerol 3-phosphate + H2O → Glycerol 3-phosphate + 2 H+ + octadecenoate (n-C18:1)  (cytosol)
   Genes: ERR2221315.contigs.RAST.CDS.7 or ERR2221315.contigs.RAST.CDS.924

138. Lysophospholipase L2 (2-acylglycerophosphoethanolamine, n-C12:0), EC 3.1.1.5
   2-Acyl-sn-glycero-3-phosphoethanolamine (n-C12:0) + H2O → laurate + sn-Glycero-3-phosphoethanolamine + H+  (cytosol)
   Genes: ERR2221315.contigs.RAST.CDS.924 or ERR2221315.contigs.RAST.CDS.7

139. Lysophospholipase L2 (2-acylglycerophosphoethanolamine, n-C14:0), EC 3.1.1.5
   2-Acyl-sn-glycero-3-phosphoethanolamine (n-C14:0) + H2O → sn-Glycero-3-phosphoethanolamine + H+ + tetradecanoate (n-C14:0)  (cytosol)
   Genes: ERR2221315.contigs.RAST.CDS.924 or ERR2221315.contigs.RAST.CDS.7

140. Lysophospholipase L2 (2-acylglycerophosphoethanolamine, n-C14:1), EC 3.1.1.5
   2-Acyl-sn-glycero-3-phosphoethanolamine (n-C14:1) + H2O → sn-Glycero-3-phosphoethanolamine + H+ + tetradecenoate (n-C14:1)  (cytosol)
   Genes: ERR2221315.contigs.RAST.CDS.924 or ERR2221315.contigs.RAST.CDS.7

141. Lysophospholipase L2 (2-acylglycerophosphoethanolamine, n-C16:0), EC 3.1.1.5
   2-Acyl-sn-glycero-3-phosphoethanolamine (n-C16:0) + H2O → sn-Glycero-3-phosphoethanolamine + H+ + Hexadecanoate (n-C16:0)  (cytosol)
   Genes: ERR2221315.contigs.RAST.CDS.924 or ERR2221315.contigs.RAST.CDS.7

142. Lysophospholipase L2 (2-acylglycerophosphoethanolamine, n-C16:1), EC 3.1.1.5
   2-Acyl-sn-glycero-3-phosphoethanolamine (n-C16:1) + H2O → sn-Glycero-3-phosphoethanolamine + H+ + Hexadecenoate (n-C16:1)  (cytosol)
   Genes: ERR2221315.contigs.RAST.CDS.7 or ERR2221315.contigs.RAST.CDS.924

143. Lysophospholipase L2 (2-acylglycerophosphoethanolamine, n-C18:0), EC 3.1.1.5
   2-Acyl-sn-glycero-3-phosphoethanolamine (n-C18:0) + H2O → sn-Glycero-3-phosphoethanolamine + H+ + octadecanoate (n-C18:0)  (cytosol)
   Genes: ERR2221315.contigs.RAST.CDS.924 or ERR2221315.contigs.RAST.CDS.7

144. Lysophospholipase L2 (2-acylglycerophosphoethanolamine, n-C18:1), EC 3.1.1.5
   2-Acyl-sn-glycero-3-phosphoethanolamine (n-C18:1) + H2O → sn-Glycero-3-phosphoethanolamine + H+ + octadecenoate (n-C18:1)  (cytosol)
   Genes: ERR2221315.contigs.RAST.CDS.7 or ERR2221315.contigs.RAST.CDS.924

145. Lysophospholipase L2 (2-acylglycerophosphoglycerol, n-C12:0), EC 3.1.1.5
   2-Acyl-sn-glycero-3-phosphoglycerol (n-C12:0) + H2O → laurate + Glycerophosphoglycerol + H+  (cytosol)
   Genes: ERR2221315.contigs.RAST.CDS.7 or ERR2221315.contigs.RAST.CDS.924

146. Lysophospholipase L2 (2-acylglycerophosphoglycerol, n-C14:0), EC 3.1.1.5
   2-Acyl-sn-glycero-3-phosphoglycerol (n-C14:0) + H2O → Glycerophosphoglycerol + H+ + tetradecanoate (n-C14:0)  (cytosol)
   Genes: ERR2221315.contigs.RAST.CDS.924 or ERR2221315.contigs.RAST.CDS.7

147. Lysophospholipase L2 (2-acylglycerophosphoglycerol, n-C14:1), EC 3.1.1.5
   2-Acyl-sn-glycero-3-phosphoglycerol (n-C14:1) + H2O → Glycerophosphoglycerol + H+ + tetradecenoate (n-C14:1)  (cytosol)
   Genes: ERR2221315.contigs.RAST.CDS.924 or ERR2221315.contigs.RAST.CDS.7

148. Lysophospholipase L2 (2-acylglycerophosphoglycerol, n-C16:0), EC 3.1.1.5
   2-Acyl-sn-glycero-3-phosphoglycerol (n-C16:0) + H2O → Glycerophosphoglycerol + H+ + Hexadecanoate (n-C16:0)  (cytosol)
   Genes: ERR2221315.contigs.RAST.CDS.7 or ERR2221315.contigs.RAST.CDS.924

149. Lysophospholipase L2 (2-acylglycerophosphoglycerol, n-C16:1), EC 3.1.1.5
   2-Acyl-sn-glycero-3-phosphoglycerol (n-C16:1) + H2O → Glycerophosphoglycerol + H+ + Hexadecenoate (n-C16:1)  (cytosol)
   Genes: ERR2221315.contigs.RAST.CDS.7 or ERR2221315.contigs.RAST.CDS.924

150. Lysophospholipase L2 (2-acylglycerophosphoglycerol, n-C18:0), EC 3.1.1.5
   2-Acyl-sn-glycero-3-phosphoglycerol (n-C18:0) + H2O → Glycerophosphoglycerol + H+ + octadecanoate (n-C18:0)  (cytosol)
   Genes: ERR2221315.contigs.RAST.CDS.7 or ERR2221315.contigs.RAST.CDS.924

151. Lysophospholipase L2 (2-acylglycerophosphoglycerol, n-C18:1), EC 3.1.1.5
   2-Acyl-sn-glycero-3-phosphoglycerol (n-C18:1) + H2O → Glycerophosphoglycerol + H+ + octadecenoate (n-C18:1)  (cytosol)
   Genes: ERR2221315.contigs.RAST.CDS.924 or ERR2221315.contigs.RAST.CDS.7